Carboxylate transport in Arabidopsis lyrata

Organism: Arabidopsis lyrata. PlantSEED functional roles with their genes and reactions; genes were assigned by protein similarity to curated Arabidopsis enzymes.

Mitochondrial pyruvate carrier (TC 2.A.105)
  genes: 488911, 490066
  Pyruvate [outside] + H+ [outside] <=> Pyruvate [inside] + H+ [inside]

Class: Central Carbon; Transport